L-arginine biosynthesis in Xenorhabdus kozodoii

Class: Amino-acid biosynthesis. Proteins placed by automatic annotation (unreviewed entries).

Sub-pathway: L-ornithine from N(2)-acetyl-L-ornithine (linear)
Step 1 of 1: acetylornithine deacetylase (EC 3.5.1.16). Genes: argE (Xkoz_02347, A0A2D0LAV7)
  N(2)-acetyl-L-ornithine + H2O = L-ornithine + acetate [RHEA:15941]

Sub-pathway: N(2)-acetyl-L-ornithine from L-glutamate
Step 1 of 4: amino-acid N-acetyltransferase (EC 2.3.1.1). Genes: argA (Xkoz_02537, A0A2D0L918)
  L-glutamate + acetyl-CoA = N-acetyl-L-glutamate + CoA + H(+) [RHEA:24292]
Step 2 of 4: acetylglutamate kinase (EC 2.7.2.8). Genes: argB (Xkoz_02349, A0A2D0LAV9)
  N-acetyl-L-glutamate + ATP = N-acetyl-L-glutamyl 5-phosphate + ADP [RHEA:14629]
Step 3 of 4: N-acetyl-gamma-glutamyl-phosphate reductase (EC 1.2.1.38). Genes: argC (Xkoz_02348, A0A2D0LAQ7)
  N-acetyl-L-glutamate 5-semialdehyde + phosphate + NADP(+) = N-acetyl-L-glutamyl 5-phosphate + NADPH + H(+) [RHEA:21588]
Step 4 of 4: acetylornithine transaminase (EC 2.6.1.11); succinyldiaminopimelate transaminase (EC 2.6.1.17). Genes: argD (Xkoz_00795, A0A2D0LFX6), argD (Xkoz_00043, A0A2D0LHB1)
  N(2)-acetyl-L-ornithine + 2-oxoglutarate = N-acetyl-L-glutamate 5-semialdehyde + L-glutamate [RHEA:18049]
  N-succinyl-(2S,6S)-2,6-diaminopimelate + 2-oxoglutarate = (S)-2-succinylamino-6-oxoheptanedioate + L-glutamate [RHEA:11960]

Sub-pathway: carbamoyl phosphate from bicarbonate
Step 1 of 1: carbamoyl-phosphate synthase (glutamine-hydrolyzing) (EC 6.3.5.5). Genes: carA (Xkoz_03102, A0A2D0L4P6)
  hydrogencarbonate + L-glutamine + 2 ATP + H2O = carbamoyl phosphate + L-glutamate + 2 ADP + phosphate + 2 H(+) [RHEA:18633]
  L-glutamine + H2O = L-glutamate + NH4(+) [RHEA:15889]
Step 1 of 1: carbamoyl-phosphate synthase (glutamine-hydrolyzing) (EC 6.3.5.5); carbamoyl-phosphate synthase (ammonia) (EC 6.3.4.16). Genes: carB (Xkoz_03101, A0A2D0L5I5)
  hydrogencarbonate + L-glutamine + 2 ATP + H2O = carbamoyl phosphate + L-glutamate + 2 ADP + phosphate + 2 H(+) [RHEA:18633]
  hydrogencarbonate + NH4(+) + 2 ATP = carbamoyl phosphate + 2 ADP + phosphate + 2 H(+) [RHEA:18029]

Sub-pathway: L-arginine from L-ornithine and carbamoyl phosphate
Step 2 of 3: argininosuccinate synthase (EC 6.3.4.5). Genes: argG (Xkoz_02350, A0A2D0LAT4)
  L-citrulline + L-aspartate + ATP = 2-(N(omega)-L-arginino)succinate + AMP + diphosphate + H(+) [RHEA:10932]
Step 3 of 3: argininosuccinate lyase (EC 4.3.2.1). Genes: argH (Xkoz_02351, A0A2D0LAV4)
  2-(N(omega)-L-arginino)succinate = fumarate + L-arginine [RHEA:24020]

Not placed at a step:
Other members. Genes: argR (Xkoz_00444, A0A2D0LH14)
